MapMan bin: Cell wall organisation > Casparian strip formation > regulatory protein (MYB36)
Species: Eragrostis curvula
Database: MapMan bin assignment (PLAZA 5.0)
Identifier: 21.10.1
Parent bin: Cell wall organisation > Casparian strip formation

Genes assigned to this bin (3):
- EJB05_08591
- EJB05_08615
- EJB05_20421
